Pathway: Vitamin B6 metabolism - Wohlfahrtiimonas chitiniclastica
KEGG pathway wcn00750
Organism: Wohlfahrtiimonas chitiniclastica (Prokaryotes > Bacteria > other Gammaproteobacteria > Wohlfahrtiimonas)
Genes are placed on KEGG's reference pathway by orthology. The organism may not use every step.
Class: Metabolism > Metabolism of cofactors and vitamins

## Reactions
- 2-Oxo-3-hydroxy-4-phosphobutanoate <=> O-Phospho-4-hydroxy-L-threonine. O-Phospho-4-hydroxy-L-threonine + 2-Oxoglutarate <=> 2-Oxo-3-hydroxy-4-phosphobutanoate + L-Glutamate (R05085, EC 2.6.1.52). Catalysed by phosphoserine aminotransferase: serC (PE074_06990).
- D-Ribose 5-phosphate + D-Glyceraldehyde 3-phosphate + L-Glutamine => Pyridoxal phosphate. D-Ribose 5-phosphate + D-Glyceraldehyde 3-phosphate + L-Glutamine <=> Pyridoxal phosphate + L-Glutamate + 3 H2O + Orthophosphate (R10089, EC 4.3.3.6). Catalysed by pyridoxal 5'-phosphate synthase pdxS subunit: pdxS (PE074_03140).
- O-Phospho-4-hydroxy-L-threonine => 4-Hydroxy-L-threonine. O-Phospho-4-hydroxy-L-threonine + H2O <=> 4-Hydroxy-L-threonine + Orthophosphate (R05086, EC 4.2.3.1). Catalysed by threonine synthase: thrC (PE074_05170).
- Pyridoxal => Pyridoxal phosphate. ATP + Pyridoxal <=> ADP + Pyridoxal phosphate (R00174, EC 2.7.1.35). Catalysed by pyridoxine kinase: pdxY (PE074_01790), thiD (PE074_09170).
- Pyridoxine => Pyridoxine phosphate. ATP + Pyridoxine <=> ADP + Pyridoxine phosphate (R01909, EC 2.7.1.35). Catalysed by pyridoxine kinase: pdxY, thiD.
- Pyridoxamine => Pyridoxamine phosphate. ATP + Pyridoxamine <=> ADP + Pyridoxamine phosphate (R02493, EC 2.7.1.35). Catalysed by pyridoxine kinase: pdxY, thiD.
